One subsystem of 1823756.4 (emmamglass/ProbioticsAndWomensHealth), a genome-scale metabolic model of Peptidiphaga gingivicola: 3 reactions and 2 genes.
The model file names no subsystems; reactions are grouped by the subsystem or pathway that their identifiers have in BiGG, VMH, KEGG or MetaCyc, so a group may be only a fragment of its pathway.
Identifiers like aez:C3E78_01015 are KEGG genes, often of other species, which seem to stand in for this genome's matching genes.

reaction | equation | compartment | EC | gene rule | PMID
ATP:lipoate adenylyltransferase | (R)-Lipoic acid + ATP -> PPi + Lipoyl-AMP | cytosol | 2.7.7.63 | aez:C3E78_01015 | -
rxn07585 | Lipoyl-AMP + Apoprotein <-> AMP + 2 H+ + Protein N6-(lipoyl)lysine | cytosol | 2.7.7.63 | aez:C3E78_01015 | -
octanoyl-[acp]:protein N6-octanoyltransferase | Apoprotein + Octanoyl-ACP <-> Protein N6-(octanoyl)lysine + H+ + ACP | cytosol | 2.3.1.181 | ahe:Arch_1445 | -

Genes: aez:C3E78_01015, ahe:Arch_1445

Subsystem: Lipoic acid metabolism